Organism: Thermomicrobium roseum DSM 5159, genome GCF_000021685.1 (Other_Bacteria); 18 of 23 orthologous groups of one pathway present.

- AroGA, 3-deoxy-D-arabino-heptulosonate 7-phosphate (DAHP) synthase (COG2876; EC 2.5.1.54): TRD_RS00530 (WP_012641524.1, 352 aa), TRD_RS02070 (WP_012641854.1, 347 aa)
  D-erythrose 4-phosphate + phosphoenolpyruvate + H2O = 7-phospho-2-dehydro-3-deoxy-D-arabino-heptonate + phosphate
- AroB, 3-dehydroquinate synthetase (COG0337; EC 4.2.3.4): TRD_RS13545 (WP_012642297.1, 562 aa)
  7-phospho-2-dehydro-3-deoxy-D-arabino-heptonate = 3-dehydroquinate + phosphate
- AroQ, 3-dehydroquinate dehydratase (COG0757; EC 4.2.1.10): TRD_RS07945 (WP_015922639.1, 151 aa)
  3-dehydroquinate = 3-dehydroshikimate + H2O
- AroE, Shikimate 5-dehydrogenase (COG0169; EC 1.1.1.25): TRD_RS13090 (WP_012643290.1, 279 aa)
  shikimate + NADP(+) = 3-dehydroshikimate + NADPH + H(+)
- AroK, Shikimate kinase (COG0703; EC 2.7.1.71): TRD_RS13545 (WP_012642297.1, 562 aa)
  shikimate + ATP = 3-phosphoshikimate + ADP + H(+)
- AroA, 5-enolpyruvylshikimate-3-phosphate synthase (COG0128; EC 2.5.1.19): TRD_RS01130 (WP_012641648.1, 434 aa)
  3-phosphoshikimate + phosphoenolpyruvate = 5-O-(1-carboxyvinyl)-3-phosphoshikimate + phosphate
- AroC, Chorismate synthase (COG0082; EC 4.2.3.5): TRD_RS01125 (WP_012641647.1, 355 aa)
  5-O-(1-carboxyvinyl)-3-phosphoshikimate = chorismate + phosphate
- AroH, Chorismate mutase AroH (COG4401; EC 5.4.99.5): TRD_RS00525 (WP_012641523.1, 138 aa)
  chorismate = prephenate
- PheA2, Prephenate dehydratase (COG0077; EC 4.2.1.51): TRD_RS00455 (WP_012641509.1, 285 aa)
  prephenate + H(+) = 3-phenylpyruvate + CO2 + H2O
- TyrA, Prephenate dehydrogenase (COG0287; EC 1.3.1.12): TRD_RS07350 (WP_015922515.1, 343 aa)
  prephenate + NAD(+) = 3-(4-hydroxyphenyl)pyruvate + CO2 + NADH
- TrpE, Anthranilate/para-aminobenzoate synthases component I (COG0147): TRD_RS00490 (WP_012641516.1, 539 aa)
- PabA, Anthranilate/para-aminobenzoate synthase component II (glutamine amidotransferase) (COG0512): TRD_RS00495 (WP_012641517.1, 203 aa)
- TrpD, Anthranilate phosphoribosyltransferase glycosyltransferase domain (COG0547; EC 2.4.2.18): TRD_RS00500 (WP_012641518.1, 348 aa)
  N-(5-phospho-beta-D-ribosyl)anthranilate + diphosphate = 5-phospho-alpha-D-ribose 1-diphosphate + anthranilate
- TrpF, Phosphoribosylanthranilate isomerase (COG0135; EC 5.3.1.24): TRD_RS00510 (WP_012641520.1, 230 aa)
  N-(5-phospho-beta-D-ribosyl)anthranilate = 1-(2-carboxyphenylamino)-1-deoxy-D-ribulose 5-phosphate
- TrpC, Indole-3-glycerol phosphate synthase (COG0134; EC 4.1.1.48): TRD_RS00505 (WP_012641519.1, 275 aa)
  1-(2-carboxyphenylamino)-1-deoxy-D-ribulose 5-phosphate + H(+) = (1S,2R)-1-C-(indol-3-yl)glycerol 3-phosphate + CO2 + H2O
- TrpA, Tryptophan synthase alpha chain (COG0159; EC 4.2.1.20): TRD_RS00520 (WP_012641522.1, 276 aa)
  (1S,2R)-1-C-(indol-3-yl)glycerol 3-phosphate + L-serine = D-glyceraldehyde 3-phosphate + L-tryptophan + H2O
- TrpB, Tryptophan synthase beta chain (COG0133; EC 4.2.1.20): TRD_RS00515 (WP_012641521.1, 404 aa)
  (1S,2R)-1-C-(indol-3-yl)glycerol 3-phosphate + L-serine = D-glyceraldehyde 3-phosphate + L-tryptophan + H2O
- TrpB2, Predicted alternative tryptophan synthase beta-subunit (paralog of TrpB) (COG1350; EC 4.2.1.20): TRD_RS10125 (WP_012643107.1, 455 aa)
  (1S,2R)-1-C-(indol-3-yl)glycerol 3-phosphate + L-serine = D-glyceraldehyde 3-phosphate + L-tryptophan + H2O
Not found in this genome: AroG1 (COG0722), AroG2 (COG3200), AroD (COG0710), AroK2 (COG1685), PheA (COG1605)

Pathway or system: Aromatic amino acid biosynthesis.
